EMBL GEMs Bacillus sporothermodurans B4102: Alanine and Aspartate Metabolism
Organism: Bacillus sporothermodurans B4102
6 reactions and 8 genes.
The model file names no subsystems; reactions are grouped by the subsystem or pathway that their identifiers have in BiGG, VMH, KEGG or MetaCyc, so a group may be only a fragment of its pathway.

- L-Alanine <-> D-Alanine in the cytosol. Alanine racemase (EC 5.1.1.1), encoded by WP_066236182.1.
- 2-Oxoglutarate + L-Alanine <-> L-Glutamate + Pyruvate in the cytosol. L-alanine transaminase (EC 2.6.1.2), encoded by WP_066229138.1 or WP_066236123.1.
- 2-Oxoglutarate + L-Aspartate <-> L-Glutamate + Oxaloacetate in the cytosol. Aspartate transaminase (EC 2.6.1.1), encoded by WP_066228557.1 or WP_066236123.1.
- L-Asparagine + H2O -> L-Aspartate + Ammonium in the cytosol. L-asparaginase (EC 3.5.1.38), encoded by WP_066228711.1.
- L-Aspartate + ATP + L-Glutamine + H2O -> AMP + L-Asparagine + L-Glutamate + H+ + Diphosphate in the cytosol. Asparagine synthase (glutamine-hydrolysing) (EC 6.3.5.4), encoded by WP_066230571.1 or WP_066235870.1.
- L-Aspartate -> Fumarate + Ammonium in the cytosol. L-aspartase (EC 4.3.1.1), encoded by WP_066233479.1.